AGORA2 Bacillus nealsonii AAU1: Fructose and mannose metabolism
Organism: Bacillus nealsonii AAU1
18 reactions and 15 genes.

1. D-Fructose 1-Phosphate D-Glyceraldehyde-3-Phosphate-Lyase (FBA2), EC 4.1.2.13
   D-Fructose 1-phosphate <=> Dihydroxyacetone phosphate + D-Glyceraldehyde  (cytosol)
   Genes: g.31084.CDS.1000

2. Rhamnulose-1-phosphate aldolase (RMPA), EC 4.1.2.19
   L-Rhamnulose 1-phosphate <=> Dihydroxyacetone phosphate + (S)-lactaldehyde  (cytosol)

3. Triokinase (TRIOK), EC 2.7.1.28
   ATP + D-Glyceraldehyde => ADP + Glyceraldehyde 3-phosphate + H+  (cytosol)
   Genes: g.31084.CDS.1703

4. Fucokinase (FK), EC 2.7.1.52
   ATP + L-fucose => ADP + L-Fucose 1-phosphate + H+  (cytosol)
   Genes: g.31084.CDS.3303 or g.31084.CDS.3438 or g.31084.CDS.1675

5. Hexokinase (D-Mannose:ATP) (HEX4), EC 2.7.1.1, 2.7.1.7
   ATP + D-Mannose => ADP + H+ + D-Mannose 6-phosphate  (cytosol)

6. Mannose-6-Phosphate Isomerase (MAN6PI), EC 5.3.1.8
   D-Mannose 6-phosphate <=> D-Fructose 6-phosphate  (cytosol)

7. mannitol-1-phosphate 5-dehydrogenase (M1PD), EC 1.1.1.17
   D-Mannitol 1-phosphate + NAD+ <=> D-Fructose 6-phosphate + H+ + NADH  (cytosol)
   Genes: g.31084.CDS.744 or g.31084.CDS.744

8. UTP:D-Fructose-6-Phosphate 1-Phosphotransferase (r0191)
   D-Fructose 6-phosphate + UTP => D-Fructose 1,6-bisphosphate + H+ + UDP  (cytosol)
   Genes: g.31084.CDS.5224 or g.31084.CDS.5059

9. Phosphomannomutase (PMANM), EC 5.4.2.8
   D-Mannose 1-phosphate <=> D-Mannose 6-phosphate  (cytosol)
   Genes: g.31084.CDS.1867

10. Mannose-1-Phosphate Guanylyltransferase (GDP) (MAN1PT2), EC 2.7.7.22
   GDP + H+ + D-Mannose 1-phosphate => GDP-alpha-D-mannose(2-) + phosphate  (cytosol)
   Genes: g.31084.CDS.2732 or g.31084.CDS.2732

11. Alpha-galactosidase (EC 3.2.1.22) (MANA4)
   H2O + mannotriose (beta-1,4) <=> D-Galactose + Melibiose  (cytosol)
   Genes: g.31084.CDS.3669 or g.31084.CDS.4058 or g.31084.CDS.2640

12. L-rhamnose isomerase (RMI), EC 5.3.1.14
   L-Rhamnose <=> L-Rhamnulose  (cytosol)

13. rhamnulokinase (RMK), EC 2.7.1.5
   ATP + L-Rhamnulose => ADP + H+ + L-Rhamnulose 1-phosphate  (cytosol)

14. D-Sorbitol Dehydrogenase (D-Fructose Producing) (SBTD_D2), EC 1.1.1.14, 1.1.1.15
   NAD+ + D-glucitol => D-Fructose + H+ + NADH  (cytosol)

15. Hexokinase (D-Fructose:ATP) (HEX7), EC 2.7.1.1, 2.7.1.4
   ATP + D-Fructose => ADP + D-Fructose 6-phosphate + H+  (cytosol)

16. xylose isomerase (XYLI2), EC 5.3.1.5
   D-glucose <=> D-Fructose  (cytosol)
   Genes: g.31084.CDS.1533 or g.31084.CDS.1578

17. D-Turanose transport via ABC system (TURANabc)
   ATP [cytosol] + H2O [cytosol] + D-Turanose [extracellular space] => ADP [cytosol] + H+ [cytosol] + phosphate [cytosol] + D-Turanose [cytosol]

18. D-Turanose degradation (TURAN_DEG)
   H2O + D-Turanose => D-Fructose + D-glucose  (cytosol)

Genes: g.31084.CDS.1000, g.31084.CDS.3303, g.31084.CDS.3438, g.31084.CDS.1675, g.31084.CDS.744, g.31084.CDS.2732, g.31084.CDS.3669, g.31084.CDS.4058, g.31084.CDS.2640, g.31084.CDS.1867, g.31084.CDS.1703, g.31084.CDS.1533, g.31084.CDS.1578, g.31084.CDS.5224, g.31084.CDS.5059